IMP biosynthesis via de novo pathway in Loigolactobacillus coryniformis subsp. torquens DSM 20004 = KCTC 3535

Class: Purine metabolism. Proteins placed by automatic annotation (unreviewed entries).

Sub-pathway: IMP from 5-formamido-1-(5-phospho-D-ribosyl)imidazole-4-carboxamide
Step 1 of 1: IMP cyclohydrolase (EC 3.5.4.10); phosphoribosylaminoimidazolecarboxamide formyltransferase (EC 2.1.2.3). Genes: purH (LC20004_06850, A0A2D1KND0)
  IMP + H2O = 5-formamido-1-(5-phospho-D-ribosyl)imidazole-4-carboxamide [RHEA:18445]
  (6R)-10-formyltetrahydrofolate + 5-amino-1-(5-phospho-beta-D-ribosyl)imidazole-4-carboxamide = 5-formamido-1-(5-phospho-D-ribosyl)imidazole-4-carboxamide + (6S)-5,6,7,8-tetrahydrofolate [RHEA:22192]

Sub-pathway: N(1)-(5-phospho-D-ribosyl)glycinamide from 5-phospho-alpha-D-ribose 1-diphosphate
Step 1 of 2: amidophosphoribosyltransferase (EC 2.4.2.14). Genes: purF (LC20004_06835, A0A2D1KNG9)
  5-phospho-beta-D-ribosylamine + L-glutamate + diphosphate = 5-phospho-alpha-D-ribose 1-diphosphate + L-glutamine + H2O [RHEA:14905]
Step 2 of 2: phosphoribosylamine--glycine ligase (EC 6.3.4.13). Genes: purD (LC20004_06855, A0A2D1KN99)
  5-phospho-beta-D-ribosylamine + glycine + ATP = N(1)-(5-phospho-beta-D-ribosyl)glycinamide + ADP + phosphate + H(+) [RHEA:17453]

Sub-pathway: N(2)-formyl-N(1)-(5-phospho-D-ribosyl)glycinamide from N(1)-(5-phospho-D-ribosyl)glycinamide (10-formyl THF route)
Step 1 of 1: phosphoribosylglycinamide formyltransferase 1 (EC 2.1.2.2). Genes: purN (LC20004_06845, A0A2D1KND7)
  N(1)-(5-phospho-beta-D-ribosyl)glycinamide + (6R)-10-formyltetrahydrofolate = N(2)-formyl-N(1)-(5-phospho-beta-D-ribosyl)glycinamide + (6S)-5,6,7,8-tetrahydrofolate + H(+) [RHEA:15053]

Sub-pathway: 5-amino-1-(5-phospho-D-ribosyl)imidazole from N(2)-formyl-N(1)-(5-phospho-D-ribosyl)glycinamide
Step 1 of 2: phosphoribosylformylglycinamidine synthase (EC 6.3.5.3). Genes: purL (LC20004_06830, A0A2D1KNB5), purS (LC20004_06820, A0A2D1KNF7)
  N(2)-formyl-N(1)-(5-phospho-beta-D-ribosyl)glycinamide + L-glutamine + ATP + H2O = 2-formamido-N(1)-(5-O-phospho-beta-D-ribosyl)acetamidine + L-glutamate + ADP + phosphate + H(+) [RHEA:17129]
Step 1 of 2: phosphoribosylformylglycinamidine synthase (EC 6.3.5.3); glutaminase (EC 3.5.1.2). Genes: purQ (LC20004_06825, A0A2D1KNE4)
  N(2)-formyl-N(1)-(5-phospho-beta-D-ribosyl)glycinamide + L-glutamine + ATP + H2O = 2-formamido-N(1)-(5-O-phospho-beta-D-ribosyl)acetamidine + L-glutamate + ADP + phosphate + H(+) [RHEA:17129]
  L-glutamine + H2O = L-glutamate + NH4(+) [RHEA:15889]
Step 2 of 2: phosphoribosylformylglycinamidine cyclo-ligase (EC 6.3.3.1). Genes: purM (LC20004_06840, A0A2D1KNL1)
  2-formamido-N(1)-(5-O-phospho-beta-D-ribosyl)acetamidine + ATP = 5-amino-1-(5-phospho-beta-D-ribosyl)imidazole + ADP + phosphate + H(+) [RHEA:23032]

Sub-pathway: 5-amino-1-(5-phospho-D-ribosyl)imidazole-4-carboxylate from 5-amino-1-(5-phospho-D-ribosyl)imidazole (N5-CAIR route)
Step 1 of 2: 5-(carboxyamino)imidazole ribonucleotide synthase (EC 6.3.4.18). Genes: purK (LC20004_06810, A0A2D1KNF9)
  5-amino-1-(5-phospho-beta-D-ribosyl)imidazole + hydrogencarbonate + ATP = 5-carboxyamino-1-(5-phospho-D-ribosyl)imidazole + ADP + phosphate + 2 H(+) [RHEA:19317]
Step 2 of 2: 5-(carboxyamino)imidazole ribonucleotide mutase (EC 5.4.99.18). Genes: purE (LC20004_06805, A0A2D1KN88)
  5-carboxyamino-1-(5-phospho-D-ribosyl)imidazole + H(+) = 5-amino-1-(5-phospho-D-ribosyl)imidazole-4-carboxylate [RHEA:13193]

Sub-pathway: 5-amino-1-(5-phospho-D-ribosyl)imidazole-4-carboxamide from 5-amino-1-(5-phospho-D-ribosyl)imidazole-4-carboxylate
Step 1 of 2: phosphoribosylaminoimidazolesuccinocarboxamide synthase (EC 6.3.2.6). Genes: purC (LC20004_06815, A0A2D1KNB1)
  5-amino-1-(5-phospho-D-ribosyl)imidazole-4-carboxylate + L-aspartate + ATP = (2S)-2-[5-amino-1-(5-phospho-beta-D-ribosyl)imidazole-4-carboxamido]succinate + ADP + phosphate + 2 H(+) [RHEA:22628]
Step 2 of 2: adenylosuccinate lyase (EC 4.3.2.2). Genes: LC20004_12085 (A0A2D1KR34)
  N(6)-(1,2-dicarboxyethyl)-AMP = fumarate + AMP [RHEA:16853]
  (2S)-2-[5-amino-1-(5-phospho-beta-D-ribosyl)imidazole-4-carboxamido]succinate = 5-amino-1-(5-phospho-beta-D-ribosyl)imidazole-4-carboxamide + fumarate [RHEA:23920]
